N-acetylneuraminate degradation in Niastella yeongjuensis

Class: Amino-sugar metabolism. Proteins placed by automatic annotation (unreviewed entries).

Sub-pathway: D-fructose 6-phosphate from N-acetylneuraminate
Step 5 of 5: glucosamine-6-phosphate deaminase (EC 3.5.99.6). Genes: nagB (A4H97_30260, A0A1V9EP32)
  alpha-D-glucosamine 6-phosphate + H2O = beta-D-fructose 6-phosphate + NH4(+) [RHEA:12172]
